L-phenylalanine biosynthesis in Punica granatum

Class: Amino-acid biosynthesis. Proteins placed by automatic annotation (unreviewed entries).

Sub-pathway: L-phenylalanine from L-arogenate
Step 1 of 1: arogenate dehydratase (EC 4.2.1.91). Genes: CDL15_Pgr025157 (A0A218W9F4), LOC116201015 (A0A218WN81), CRG98_043238 (A0A2I0HYM9)
  L-arogenate + H(+) = L-phenylalanine + CO2 + H2O [RHEA:12536]

Sub-pathway: phenylpyruvate from prephenate
Step 1 of 1: prephenate dehydratase (EC 4.2.1.51); arogenate dehydratase (EC 4.2.1.91). Genes: LOC116210833 (A0A218W7L5), CRG98_037647 (A0A2I0ID90), CRG98_027671 (A0A2I0J709), CRG98_000548 (A0A2I0LEG0), LOC116204094 (A0A6P8D4M0), LOC116206290 (A0A6P8DCM5)
  prephenate + H(+) = 3-phenylpyruvate + CO2 + H2O [RHEA:21648]
  L-arogenate + H(+) = L-phenylalanine + CO2 + H2O [RHEA:12536]

Not placed at a step:
Other members. Genes: LOC116212040 (A0A6P8E7H0)
